Regulon: LOC104106112 targets
Species: Nicotiana tomentosiformis
Database: PlantRegMap

Genes with the motif in their promoter (396):
LOC104084554, LOC104084589, LOC104084746, LOC104084781, LOC104084811, LOC104084887, LOC104085064, LOC104085077, LOC104085144, LOC104085295, LOC104085324, LOC104085358, LOC104085362, LOC104085598, LOC104085789, LOC104085971, LOC104086089, LOC104086105, LOC104086168, LOC104086183, LOC104086382, LOC104086383, LOC104086539, LOC104086568, LOC104086638,
LOC104086717, LOC104086784, LOC104086862, LOC104086870, LOC104086878, LOC104087098, LOC104087119, LOC104087233, LOC104087369, LOC104087398, LOC104087514, LOC104087811, LOC104087866, LOC104087921, LOC104087927, LOC104087997, LOC104088001, LOC104088021, LOC104088022, LOC104088163, LOC104088285, LOC104088286, LOC104088333, LOC104088353, LOC104088517,
LOC104088554, LOC104088628, LOC104089245, LOC104089285, LOC104089290, LOC104089391, LOC104089458, LOC104089532, LOC104089590, LOC104089662, LOC104089722, LOC104089755, LOC104089829, LOC104089859, LOC104090067, LOC104090613, LOC104090629, LOC104090724, LOC104090760, LOC104090800, LOC104090808, LOC104090938, LOC104091011, LOC104091050, LOC104091156,
LOC104091184, LOC104091267, LOC104091321, LOC104091322, LOC104091613, LOC104091890, LOC104091891, LOC104091901, LOC104091926, LOC104092003, LOC104092051, LOC104092056, LOC104092064, LOC104092316, LOC104092354, LOC104092619, LOC104092657, LOC104092913, LOC104092935, LOC104093062, LOC104093230, LOC104093358, LOC104093614, LOC104093657, LOC104093658,
LOC104093778, LOC104093791, LOC104093813, LOC104094057, LOC104094128, LOC104094286, LOC104094293, LOC104094476, LOC104094617, LOC104094626, LOC104094805, LOC104094826, LOC104094852, LOC104095117, LOC104095301, LOC104095309, LOC104095632, LOC104095665, LOC104095854, LOC104095887, LOC104096296, LOC104096357, LOC104096391, LOC104096397, LOC104096410,
LOC104096469, LOC104096536, LOC104096721, LOC104096814, LOC104097069, LOC104097201, LOC104097204, LOC104097207, LOC104097298, LOC104097302, LOC104097353, LOC104097585, LOC104097933, LOC104098099, LOC104098279, LOC104098344, LOC104098371, LOC104098413, LOC104098560, LOC104098673, LOC104098824, LOC104098845, LOC104098874, LOC104099107, LOC104099135,
LOC104099152, LOC104099382, LOC104099408, LOC104099455, LOC104099529, LOC104099739, LOC104099787, LOC104099802, LOC104099875, LOC104099993, LOC104100186, LOC104100265, LOC104100272, LOC104100567, LOC104100674, LOC104100754, LOC104100760, LOC104100933, LOC104101219, LOC104101256, LOC104101263, LOC104101286, LOC104101453, LOC104101544, LOC104101552,
LOC104101742, LOC104101781, LOC104102121, LOC104102146, LOC104102272, LOC104102363, LOC104102461, LOC104102537, LOC104102578, LOC104102592, LOC104102674, LOC104102708, LOC104102746, LOC104102797, LOC104102873, LOC104103115, LOC104103266, LOC104103404, LOC104103555, LOC104103748, LOC104103770, LOC104103825, LOC104103895, LOC104103925, LOC104103929,
LOC104103953, LOC104104078, LOC104104190, LOC104104389, LOC104104465, LOC104104496, LOC104104607, LOC104104684, LOC104104872, LOC104105050, LOC104105052, LOC104105053, LOC104105104, LOC104105188, LOC104105195, LOC104105211, LOC104105314, LOC104105444, LOC104105506, LOC104105541, LOC104105901, LOC104106251, LOC104106534, LOC104106767, LOC104106771,
LOC104107126, LOC104107224, LOC104107313, LOC104107336, LOC104107463, LOC104107624, LOC104107672, LOC104107767, LOC104107808, LOC104107878, LOC104107948, LOC104108003, LOC104108124, LOC104108191, LOC104108403, LOC104108572, LOC104108634, LOC104108710, LOC104108724, LOC104108873, LOC104108888, LOC104108963, LOC104109069, LOC104109095, LOC104109105,
LOC104109123, LOC104109138, LOC104109342, LOC104109498, LOC104109517, LOC104109560, LOC104109600, LOC104109655, LOC104109798, LOC104109880, LOC104109881, LOC104109896, LOC104109963, LOC104109964, LOC104110211, LOC104110226, LOC104110235, LOC104110245, LOC104110291, LOC104110416, LOC104110432, LOC104110452, LOC104110592, LOC104110620, LOC104110969,
LOC104111277, LOC104111290, LOC104111310, LOC104111353, LOC104111372, LOC104111410, LOC104111431, LOC104111536, LOC104111656, LOC104111701, LOC104111872, LOC104111908, LOC104112153, LOC104112247, LOC104112270, LOC104112292, LOC104112412, LOC104112679, LOC104112697, LOC104112705, LOC104112799, LOC104112866, LOC104113169, LOC104113208, LOC104113307,
LOC104113391, LOC104113400, LOC104113459, LOC104113585, LOC104113721, LOC104113907, LOC104113913, LOC104114048, LOC104114107, LOC104114356, LOC104114360, LOC104114419, LOC104114510, LOC104114535, LOC104114667, LOC104114701, LOC104115016, LOC104115017, LOC104115080, LOC104115178, LOC104115379, LOC104115399, LOC104115490, LOC104115619, LOC104115676,
LOC104116046, LOC104116136, LOC104116216, LOC104116461, LOC104116639, LOC104116745, LOC104116933, LOC104116942, LOC104117037, LOC104117168, LOC104117379, LOC104117393, LOC104117427, LOC104117488, LOC104117548, LOC104117557, LOC104117638, LOC104117667, LOC104117770, LOC104117801, LOC104118061, LOC104118124, LOC104118148, LOC104118210, LOC104118263,
LOC104118368, LOC104118457, LOC104118528, LOC104118580, LOC104118757, LOC104118781, LOC104118787, LOC104118862, LOC104119001, LOC104119052, LOC104119189, LOC104119200, LOC104119282, LOC104119390, LOC104119430, LOC104119442, LOC104119514, LOC104119523, LOC104119665, LOC104119688, LOC104119763, LOC104119793, LOC104119989, LOC104120028, LOC104120302,
LOC104120318, LOC104120383, LOC104120445, LOC104120450, LOC104120898, LOC104121124, LOC104121135, LOC104121388, LOC104121512, LOC104121516, LOC104121631, LOC104121708, psbF, psbJ, psbL, TRNAC-GCA, TRNAK-CUU, TRNAM-CAU, TRNAP-UGG, TRNAR-CCU, TRNAV-CAC
